Organism: Pneumocystis carinii B80. Proteins placed by automatic annotation (unreviewed entries).

Sub-pathway: dimethylallyl diphosphate from isopentenyl diphosphate
Step 1 of 1: isopentenyl-diphosphate Delta-isomerase (EC 5.3.3.2). Genes: T552_02536 (A0A0W4ZF80)
  isopentenyl diphosphate = dimethylallyl diphosphate [RHEA:23284]

Pathway: dimethylallyl diphosphate biosynthesis (isoprenoid biosynthesis) in Pneumocystis carinii B80.
